Purine nucleoside salvage in Porphyromonas loveana

Class: Purine metabolism. Proteins placed by automatic annotation (unreviewed entries).

Other members. Genes: C7382_11017 (A0A2U1FAZ6)
